Organism: Homo sapiens
Evidence: text mining, prediction, high-throughput screens or automatic expansion of pathway diagrams; not curated as such by hand

Text-mined or predicted regulation:
Transcription factors without a cited paper, each regulates transcription of [this gene product]: CEBPA, CTCF, E2F4, FOS, HNF4A [PAZAR, DoRothEA confidence D]; ETS1 [HOCOMOCO, PAZAR, DoRothEA confidence C]; GABPA [ENCODE-proximal]; ZBTB11 [ReMap, DoRothEA confidence D]

Target: DCAF10
Identifier: Q5QP82
Protein name: DDB1- and CUL4-associated factor 10